A KEGG organism pathway
Organism: Psilocybe cubensis (magic mushroom) (Eukaryotes > Fungi > Basidiomycetes > Agaricomycetes)
Projected from a reference pathway through KEGG orthologs, so not all of it need apply to this organism.
Only part of this genome's gene assignments is listed here.

Interactions and regulation (reference wiring, genes placed by orthology)
* Key: -> activation, -| inhibition, => induced expression, =| repressed expression, --- binding, -+- dissociation, ..> indirect effect, -/- lost interaction, ... state change.
* JR316_0003436 [iscS] -> JR316_0001223 [TST]
* JR316_0001223 [TST] -> JR316_0006047 [MOCS3]
* JR316_0003436 [iscS] -> JR316_0006047 [MOCS3]

Genes
* JR316_0001223: putative 3-mercaptopyruvate sulfurtransferase [K01011; EC 2.8.1.1, 2.8.1.2]
* JR316_0003436: Cysteine desulfurase, mitochondrial [K04487; EC 2.8.1.7]
* JR316_0006047: Adenylyltransferase and sulfurtransferase MOCS3-2 [K11996; EC 2.7.7.80, 2.8.1.11]

The pathway described above: Sulfur relay system - Psilocybe cubensis (magic mushroom)
KEGG pathway pcub04122
Class: Genetic Information Processing > Folding, sorting and degradation

Ubiquitin and ubiquitin-like proteins (Ubls) are signalling messengers that control many cellular functions, such as cell proliferation, apoptosis, and DNA repair. It is suggested that Ub-protein modification evolved from prokaryotic sulfurtransfer systems. Molybdenum cofactor (Moco) and thiamin are sulfur-containing cofactors whose biosynthesis includes a key sulfur transfer step that uses unique sulfur carrier proteins, MoaD and ThiS. Ubiquitin, MoaD, and ThiS are all structurally related proteins whose C-termini are activated through adenylation by homologous E1-like enzymes. s2T biosynthesis may share similar chemistry with Moco and thiamin synthesis. In Saccharomyces cerevisiae, Urm1 and Uba4 function as part of a ubl protein conjugation system, though they have sequence homology to bacterial sulfur-transfer enzymes and the ability to function in sulfur transfer.
